Usp18
Organism: Rattus norvegicus (translated from human by orthology)
Identifier: Q6AYC7

Regulation collected from pathway and interaction resources:
- A0A8I6AMP0 activates Usp18 [HINT, Lit-BM-17, Wang; PMID 15342634, 25307056]
- Irf2 induces transcription of Usp18 [ExTRI, NTNU.Curated; PMID 11854279]
- Irf3 induces transcription of Usp18 [ExTRI, NTNU.Curated; PMID 11854279]
- Wt1 represses transcription of Usp18 [ExTRI, NTNU.Curated; PMID 23291318]
- Binding partners, no direction known: A6IUW5 [BioGRID, HINT, HPRD, HuRI, IntAct, SPIKE; PMID 34663977, 25307056, 35962463, 16189514, 25416956, 31515488, 32296183]